A KEGG organism pathway
Organism: Methylomarinum roseum (Prokaryotes > Bacteria > other Gammaproteobacteria > Methylomarinum)
Derived from the reference map by orthology, which does not show that the pathway is active here.

[Reactions]
Obtusifoliol => 4alpha-Methyl-5alpha-ergosta-8,14,24(28)-trien-3beta-ol. Obtusifoliol + 3 [Reduced NADPH---hemoprotein reductase] + 3 Oxygen <=> 4alpha-Methyl-5alpha-ergosta-8,14,24(28)-trien-3beta-ol + Formate + 3 [Oxidized NADPH---hemoprotein reductase] + 4 H2O (R05731, EC 1.14.14.154). Catalysed by sterol 14alpha-demethylase: Q9L42_015320.
Isofucosterol => beta-Sitosterol. Isofucosterol + NADPH + H+ <=> beta-Sitosterol + NADP+ (R07488, EC 1.3.1.-). Catalysed by Delta24-sterol reductase: Q9L42_015315.
24-Methylenecholesterol => Campesterol. 24-Methylenecholesterol + NADPH + H+ <=> Campesterol + NADP+ (R07493, EC 1.3.1.-). Catalysed by Delta24-sterol reductase: Q9L42_015315.
Squalene => (S)-2,3-Epoxysqualene. Squalene + Oxygen + [Reduced NADPH---hemoprotein reductase] <=> (S)-2,3-Epoxysqualene + [Oxidized NADPH---hemoprotein reductase] + H2O (R02874, EC 1.14.14.17). Catalysed by squalene monooxygenase: Q9L42_015335.
Lanosterol => 4,4-Dimethyl-5alpha-cholesta-8,14,24-trien-3beta-ol. Lanosterol + 3 [Reduced NADPH---hemoprotein reductase] + 3 Oxygen <=> 4,4-Dimethyl-5alpha-cholesta-8,14,24-trien-3beta-ol + Formate + 3 [Oxidized NADPH---hemoprotein reductase] + 4 H2O (R05640, EC 1.14.14.154). Catalysed by sterol 14alpha-demethylase: Q9L42_015320.
Zymosterol <=> 5alpha-Cholest-8-en-3beta-ol. Zymosterol + NADPH + H+ <=> 5alpha-Cholest-8-en-3beta-ol + NADP+ (R07498, EC 1.3.1.72). Catalysed by Delta24-sterol reductase: Q9L42_015315.
24-Methylenecholesterol => 24-epi-Campesterol. 24-Methylenecholesterol + NADPH + H+ <=> 24-epi-Campesterol + NADP+ (R11096, EC 1.3.1.-). Catalysed by Delta24-sterol reductase: Q9L42_015315.
Lanosterol <=> 24,25-Dihydrolanosterol. Lanosterol + NADPH + H+ <=> 24,25-Dihydrolanosterol + NADP+ (R03689, EC 1.3.1.72). Catalysed by Delta24-sterol reductase: Q9L42_015315.
Lanosterol => 4,4-Dimethyl-5alpha-cholesta-8,14,24-trien-3beta-ol. Lanosterol + 6 Reduced ferredoxin + 6 H+ + 3 Oxygen <=> 4,4-Dimethyl-5alpha-cholesta-8,14,24-trien-3beta-ol + Formate + 6 Oxidized ferredoxin + 4 H2O (R12323, EC 1.14.15.36). Catalysed by sterol 14alpha-demethylase: Q9L42_015320.
14-Demethyllanosterol <=> 4,4-Dimethyl-5alpha-cholesta-8-en-3beta-ol. 14-Demethyllanosterol + NADPH + H+ <=> 4,4-Dimethyl-5alpha-cholesta-8-en-3beta-ol + NADP+ (R07499, EC 1.3.1.72). Catalysed by Delta24-sterol reductase: Q9L42_015315.
7-Dehydrodesmosterol <=> 7-Dehydrocholesterol. 7-Dehydrodesmosterol + NADPH + H+ <=> 7-Dehydrocholesterol + NADP+ (R07507, EC 1.3.1.72). Catalysed by Delta24-sterol reductase: Q9L42_015315.
Lathosterol <=> 5alpha-Cholesta-7,24-dien-3beta-ol. Lathosterol + NADP+ <=> 5alpha-Cholesta-7,24-dien-3beta-ol + NADPH + H+ (R05703, EC 1.3.1.72). Catalysed by Delta24-sterol reductase: Q9L42_015315.
Cholesterol <=> Desmosterol. Cholesterol + NADP+ <=> Desmosterol + H+ + NADPH (R01457, EC 1.3.1.72). Catalysed by Delta24-sterol reductase: Q9L42_015315.

The pathway described above: Steroid biosynthesis - Methylomarinum roseum
KEGG pathway mech00100
Class: Metabolism > Lipid metabolism
